Cellular respiration > oxidative phosphorylation > cytochrome c > CCM cytochrome c maturation system (system I) > heme chaperone (CcmE)
Cardamine hirsuta, MapMan bin assignment (PLAZA 5.0)

Identifier: 2.4.4.2.2
Parent bin: Cellular respiration > oxidative phosphorylation > cytochrome c > CCM cytochrome c maturation system (system I)

Genes assigned to this bin (1):
- CARHR161420
